Clusters of the STRING functional association network
Organism: Bos taurus
Each line gives the genes, then the name.

CCR3, CCL28, CCL11, CCL2, CCR2, CCL8, CCL27, CCR10, CCL24, LOC508666, CCL26, LOC508933 -> Mixed, incl. CCR3 chemokine receptor binding, and CC chemokine, conserved site
CCR3, CCL28, CCL11, CCL24, CCL26 -> CCR3 chemokine receptor binding, and Negative regulation of leukocyte tethering or rolling
CCL2, CCR2, CCL8, CCL27, CCR10, LOC508933 -> Mixed, incl. CCR2 chemokine receptor binding, and Negative regulation of natural killer cell chemotaxis
CXCL14, XCL1, XCL2, CCL14, CXCL17, XCR1 -> Mixed, incl. C chemokine, and Positive regulation of natural killer cell chemotaxis
IL5RA, IL22RA1, CSF2, IL4R, IL3, IL20, JAK1, IL23A, IL10RA, IL19, IL20RB, CSF2RB, IL12RB2, TYK2, IL21, IFNG, IFNGR1, IL23R, IFNAR2, IL22, IL13, IL4, IL7, IL13RA1, IL10RB, IL21R, IL7R, IL13RA2, LOC529792, IL2, IFNAR1, LOC523244, IL5, IL2RA, IFNAC, LOC100335490, IL12RB1, LOC618947, IL3RA, IFNGR2, LOC525550, IL10, IL15, IL12B, IFNB1, IL2RG, TSLP, IL26, STAT1, CSF2RA-2, IL24, IL20RA, IL15RA, IL12A, IFNAD, IL2RB -> JAK-STAT signaling pathway
IL5RA, IL22RA1, CSF2, IL4R, IL3, IL20, JAK1, IL10RA, IL19, IL20RB, CSF2RB, TYK2, IL21, IFNG, IFNGR1, IFNAR2, IL22, IL13, IL4, IL7, IL13RA1, IL10RB, IL21R, IL7R, IL13RA2, LOC529792, IL2, IFNAR1, LOC523244, IL5, IL2RA, IFNAC, LOC100335490, LOC618947, IL3RA, IFNGR2, LOC525550, IL10, IL15, IFNB1, IL2RG, TSLP, IL26, STAT1, CSF2RA-2, IL24, IL20RA, IL15RA, IFNAD, IL2RB -> JAK-STAT signaling pathway
IL5RA, CSF2, IL4R, IL3, JAK1, CSF2RB, TYK2, IL21, IFNG, IFNGR1, IFNAR2, IL13, IL4, IL7, IL13RA1, IL21R, IL7R, IL13RA2, LOC529792, IL2, IFNAR1, LOC523244, IL5, IL2RA, IFNAC, LOC100335490, LOC618947, IL3RA, IFNGR2, LOC525550, IL15, IFNB1, IL2RG, TSLP, STAT1, CSF2RA-2, IL15RA, IFNAD, IL2RB -> JAK-STAT signaling pathway
IL5RA, CSF2, IL4R, IL3, CSF2RB, IL21, IL13, IL4, IL7, IL13RA1, IL21R, IL7R, IL13RA2, LOC529792, IL2, IL5, IL2RA, IL3RA, IL15, IL2RG, TSLP, CSF2RA-2, IL15RA, IL2RB -> Mixed, incl. Type I cytokine receptor, cytokine-binding domain, and Cytokines and inflammatory response
IL4R, IL21, IL13, IL4, IL7, IL13RA1, IL21R, IL7R, IL13RA2, LOC529792, IL2, IL2RA, IL15, IL2RG, TSLP, IL15RA, IL2RB -> Mixed, incl. Short hematopoietin receptor, family 1, conserved site, and Cytokines and inflammatory response
IL21, IL7, IL21R, IL7R, LOC529792, IL2, IL2RA, IL15, IL2RG, TSLP, IL15RA, IL2RB -> Mixed, incl. Cellular response to interleukin-15, and interleukin-2 receptor binding
IL2, IL2RA, IL15, IL2RG, IL15RA, IL2RB -> interleukin-2 binding, and Cellular response to interleukin-15
IL4R, IL13, IL4, IL13RA1, IL13RA2 -> Interleukin-4/interleukin-13, and Short hematopoietin receptor, family 2, conserved site
CSF2, IL3, CSF2RB, IL3RA, CSF2RA-2 -> Granulocyte macrophage colony-stimulating factor receptor complex, and IL-3 receptor alpha chain, N-terminal
JAK1, TYK2, IFNG, IFNGR1, IFNAR2, IFNAR1, LOC523244, IFNAC, LOC100335490, LOC618947, IFNGR2, LOC525550, IFNB1, STAT1, IFNAD -> Regulation of IFNA/IFNB signaling, and Regulation of IFNG signaling
JAK1, TYK2, IFNG, IFNGR1, IFNAR2, IFNAR1, IFNGR2, LOC525550, IFNB1, STAT1 -> Regulation of IFNG signaling, and Interferon receptor activity
JAK1, TYK2, IFNAR2, IFNAR1, STAT1 -> Interferon receptor activity, and Type III interferon signaling
IL22RA1, IL20, IL10RA, IL19, IL20RB, IL22, IL10RB, IL10, IL26, IL24, IL20RA -> Interleukin-10/19/20/22/24/26 family, and interleukin-20 binding
IL22RA1, IL10RA, IL22, IL10RB, IL10 -> interleukin-10 receptor activity, and Positive regulation of B cell apoptotic process
IL20, IL19, IL20RB, IL24, IL20RA -> Interleukin-10 family, and interleukin-20 binding
IL23A, IL12RB2, IL23R, IL12RB1, IL12B, IL12A -> interleukin-12 receptor binding, and interleukin-23 complex
CNTF, IL6, OSM, CTF1, IL6ST, IL6R, CNTFR, LIFR, OSMR, LIF -> Interleukin-6 family signaling
IL6, OSM, IL6ST, IL6R, OSMR -> interleukin-6 receptor complex, and Leukemia inhibitory factor
CNTF, CTF1, CNTFR, LIFR, LIF -> IL-6-type cytokine receptor ligand interactions
THPO, MPL, EPOR, PRP14, EPO -> Erythropoietin/thrombopoietin, and Long hematopoietin receptor, single chain, conserved site
STAT2, SOCS1, STAT6, SOCS3, SOCS5, STAT5B, JAK2, JAK3, STAT3, SOCS4, STAT4, CISH, STAT5A, IRF9, SOCS2, PTPN2 -> Transcription factor STAT, and 1-phosphatidylinositol-3-kinase regulator activity
STAT2, STAT6, STAT5B, JAK3, STAT3, STAT4, CISH, STAT5A, IRF9, PTPN2 -> Transcription factor STAT, and Protein kinase
STAT5B, JAK3, STAT3, STAT5A, PTPN2 -> Growth hormone receptor signaling pathway via JAK-STAT
SOCS1, SOCS3, JAK2, SOCS4, SOCS2 -> 1-phosphatidylinositol-3-kinase regulator activity
SHQ1, NHP2, TERT, TRUB1, DKC1, NOP10, WRAP53, ENSBTAP00000062724, GAR1, NAF1 -> Box H/ACA RNP complex, and Box H/ACA snoRNP assembly
IFNLR1, IL22RA2, G3MZC4_BOVIN, LOC112441453, IFNL3 -> Interleukin-28A, and Tissue factor
NHP2, DKC1, NOP10, WRAP53, GAR1 -> Box H/ACA RNP complex
IL17A, IL17RE, IL17F, IL17RD, IL17RC, IL17B, IL17RA -> SEFIR domain, and Interleukin-17, chordata
EBI3, IL27RA, CLCF1, CRLF1, IL27, ENSBTAP00000071997 -> CRLF-CLCF1 complex, and Interleukin-27 signaling
CD68, GPNMB, MSR1, CLEC4F, CD207, IRF5, MERTK, GP2, CD209, CD1A, FCGR1A, OLFML3, CLEC4E, CSF1R, SIGLEC1, TIMD4, CSF3R, CLEC1A, ICAM3, VSIG4, CD163, CLEC5A, CSF3, CLEC6A, FCER1G, GAS6, SPN, P2RY12, CLEC10A, MRC1, CD5L, CLEC4D, CLEC12A, CSF1, IL34, ENSBTAP00000059637, LOC515418, ITGAX, TYRO3, LOC101907857, PLA2R1, CLEC4A, CLEC7A, LILRA4, CST7, CD83, MRC2, FCGR3A, TMEM119, PROS1, FCGR2A, SYK, AXL, LOC104969408 -> Mixed, incl. CD209-like, C-type lectin-like domain, and Other interleukin signaling
CD68, GPNMB, MSR1, CLEC4F, IRF5, MERTK, OLFML3, CSF1R, TIMD4, CSF3R, VSIG4, CSF3, GAS6, P2RY12, CD5L, CSF1, IL34, ITGAX, TYRO3, CLEC7A, CST7, TMEM119, PROS1, AXL -> Mixed, incl. Other interleukin signaling, and Vagina development
GPNMB, MERTK, OLFML3, CSF1R, CSF3R, CSF3, GAS6, P2RY12, CSF1, IL34, ITGAX, TYRO3, CLEC7A, CST7, TMEM119, PROS1, AXL -> Mixed, incl. Other interleukin signaling, and Vagina development
GPNMB, OLFML3, CSF1R, CSF3R, CSF3, P2RY12, CSF1, IL34, ITGAX, CLEC7A, CST7, TMEM119 -> Mixed, incl. Macrophage proliferation, and Detection of fungus
P2RY12, ITGAX, CLEC7A, CST7, TMEM119 -> Mixed, incl. Detection of fungus, and G protein-coupled ADP receptor activity
CSF1R, CSF3R, CSF3, CSF1, IL34 -> Macrophage proliferation, and Interleukin-6/GCSF/MGF
MERTK, GAS6, TYRO3, PROS1, AXL -> Removal of aminoterminal propeptides from gamma-carboxylated proteins, and Vagina development
